Organism: Mycobacterium rhizamassiliense. Proteins placed by automatic annotation (unreviewed entries).

Other members. Genes: MRAB57_5069 (A0A2U3P0F4)

Pathway: polypeptide chain elongation (protein biosynthesis) in Mycobacterium rhizamassiliense.
